Myo-inositol degradation into D-glucuronate in Daphnia pulex

Class: Polyol metabolism. Proteins placed by automatic annotation (unreviewed entries).

Sub-pathway: D-glucuronate from myo-inositol
Step 1 of 1: inositol oxygenase (EC 1.13.99.1). Genes: DAPPUDRAFT_100432 (E9GAD4)
  myo-inositol + O2 = D-glucuronate + H2O + H(+) [RHEA:23696]
